Fatty acid biosynthesis in Slackia exigua ATCC 700122

Class: Lipid metabolism. Proteins placed by automatic annotation (unreviewed entries).

Member: 3-oxoacyl-[acyl-carrier-protein] reductase (EC 1.1.1.100). Genes: fabG (HMPREF0762_01467, D0WHZ5)
  a (3R)-hydroxyacyl-[ACP] + NADP(+) = a 3-oxoacyl-[ACP] + NADPH + H(+) [RHEA:17397]
Member: beta-ketoacyl-[acyl-carrier-protein] synthase I (EC 2.3.1.41); beta-ketoacyl-[acyl-carrier-protein] synthase II (EC 2.3.1.179). Genes: fabF (HMPREF0762_01466, D0WHZ4)
  a fatty acyl-[ACP] + malonyl-[ACP] + H(+) = a 3-oxoacyl-[ACP] + holo-[ACP] + CO2 [RHEA:22836]
  (9Z)-hexadecenoyl-[ACP] + malonyl-[ACP] + H(+) = 3-oxo-(11Z)-octadecenoyl-[ACP] + holo-[ACP] + CO2 [RHEA:55040]
Other members. Genes: accB (HMPREF0762_00747, D0WFZ7), acpP (HMPREF0762_01470, D0WHZ8)
